A KEGG organism pathway
Organism: Gymnodraco acuticeps (Eukaryotes > Animals > Fishes > other Teleostei)
Genes are placed on KEGG's reference pathway by orthology. The organism may not use every step.

## Reaction sequence 1
1) Palmitoyl-CoA => trans-Hexadec-2-enoyl-CoA. Palmitoyl-CoA + FAD <=> trans-Hexadec-2-enoyl-CoA + FADH2 (R01279, EC 1.3.3.6, 1.3.8.7, 1.3.8.9). Catalysed by acyl-CoA oxidase: acox1 (117537963), acox3 (117556564); acyl-CoA dehydrogenase: acadm (117540826); very long chain acyl-CoA dehydrogenase: acadvl (117552716).
2) trans-Hexadec-2-enoyl-CoA <=> (S)-3-Hydroxyhexadecanoyl-CoA. (S)-3-Hydroxyhexadecanoyl-CoA <=> trans-Hexadec-2-enoyl-CoA + H2O (R04738, EC 4.2.1.17). Catalysed by enoyl-CoA hydratase: echs1 (117536796); enoyl-CoA hydratase / 3-hydroxyacyl-CoA dehydrogenase / 3,2-trans-enoyl-CoA isomerase: ehhadh (117556838); enoyl-CoA hydratase / long-chain 3-hydroxyacyl-CoA dehydrogenase: hadhab (117558842).
3) (S)-3-Hydroxyhexadecanoyl-CoA <=> 3-Oxopalmitoyl-CoA. (S)-3-Hydroxyhexadecanoyl-CoA + NAD+ <=> 3-Oxopalmitoyl-CoA + NADH + H+ (R04737, EC 1.1.1.211, 1.1.1.35). Catalysed by 3-hydroxyacyl-CoA dehydrogenase: hadh (117555320); enoyl-CoA hydratase / 3-hydroxyacyl-CoA dehydrogenase / 3,2-trans-enoyl-CoA isomerase: ehhadh; enoyl-CoA hydratase / long-chain 3-hydroxyacyl-CoA dehydrogenase: hadhab.
4) 3-Oxopalmitoyl-CoA <=> Tetradecanoyl-CoA + Acetyl-CoA. Tetradecanoyl-CoA + Acetyl-CoA <=> CoA + 3-Oxopalmitoyl-CoA (R03991, EC 2.3.1.16). Catalysed by acetyl-CoA acyltransferase 2: acaa2 (117560526); acetyl-CoA acyltransferase: hadhb (117534855); acetyl-CoA acyltransferase 1: acaa1 (117533558).
5) Tetradecanoyl-CoA => trans-Tetradec-2-enoyl-CoA. Tetradecanoyl-CoA + FAD <=> trans-Tetradec-2-enoyl-CoA + FADH2 (R03990, EC 1.3.3.6, 1.3.8.7, 1.3.8.9). Catalysed by acyl-CoA oxidase: acox1, acox3; acyl-CoA dehydrogenase: acadm; very long chain acyl-CoA dehydrogenase: acadvl.
6) trans-Tetradec-2-enoyl-CoA <=> (S)-3-Hydroxytetradecanoyl-CoA. (S)-3-Hydroxytetradecanoyl-CoA <=> trans-Tetradec-2-enoyl-CoA + H2O (R04740, EC 4.2.1.17). Catalysed by enoyl-CoA hydratase: echs1; enoyl-CoA hydratase / 3-hydroxyacyl-CoA dehydrogenase / 3,2-trans-enoyl-CoA isomerase: ehhadh; enoyl-CoA hydratase / long-chain 3-hydroxyacyl-CoA dehydrogenase: hadhab.
7) (S)-3-Hydroxytetradecanoyl-CoA <=> 3-Oxotetradecanoyl-CoA. (S)-3-Hydroxytetradecanoyl-CoA + NAD+ <=> 3-Oxotetradecanoyl-CoA + NADH (R04739, EC 1.1.1.211, 1.1.1.35). Catalysed by 3-hydroxyacyl-CoA dehydrogenase: hadh; enoyl-CoA hydratase / 3-hydroxyacyl-CoA dehydrogenase / 3,2-trans-enoyl-CoA isomerase: ehhadh; enoyl-CoA hydratase / long-chain 3-hydroxyacyl-CoA dehydrogenase: hadhab.
8) 3-Oxotetradecanoyl-CoA <=> Lauroyl-CoA + Acetyl-CoA. Lauroyl-CoA + Acetyl-CoA <=> CoA + 3-Oxotetradecanoyl-CoA (R03858, EC 2.3.1.16). Catalysed by acetyl-CoA acyltransferase 2: acaa2; acetyl-CoA acyltransferase: hadhb; acetyl-CoA acyltransferase 1: acaa1.
9) Lauroyl-CoA => 2-trans-Dodecenoyl-CoA. Lauroyl-CoA + FAD <=> 2-trans-Dodecenoyl-CoA + FADH2 (R03857, EC 1.3.3.6, 1.3.8.7). Catalysed by acyl-CoA oxidase: acox1, acox3; acyl-CoA dehydrogenase: acadm.
10) 2-trans-Dodecenoyl-CoA <=> (S)-3-Hydroxydodecanoyl-CoA. (S)-3-Hydroxydodecanoyl-CoA <=> 2-trans-Dodecenoyl-CoA + H2O (R04170, EC 4.2.1.17). Catalysed by enoyl-CoA hydratase: echs1; enoyl-CoA hydratase / 3-hydroxyacyl-CoA dehydrogenase / 3,2-trans-enoyl-CoA isomerase: ehhadh; enoyl-CoA hydratase / long-chain 3-hydroxyacyl-CoA dehydrogenase: hadhab.
11) (S)-3-Hydroxydodecanoyl-CoA <=> 3-Oxododecanoyl-CoA. (S)-3-Hydroxydodecanoyl-CoA + NAD+ <=> 3-Oxododecanoyl-CoA + NADH + H+ (R04741, EC 1.1.1.211, 1.1.1.35). Catalysed by 3-hydroxyacyl-CoA dehydrogenase: hadh; enoyl-CoA hydratase / 3-hydroxyacyl-CoA dehydrogenase / 3,2-trans-enoyl-CoA isomerase: ehhadh; enoyl-CoA hydratase / long-chain 3-hydroxyacyl-CoA dehydrogenase: hadhab.
12) 3-Oxododecanoyl-CoA <=> Decanoyl-CoA + Acetyl-CoA. Decanoyl-CoA + Acetyl-CoA <=> CoA + 3-Oxododecanoyl-CoA (R04742, EC 2.3.1.16). Catalysed by acetyl-CoA acyltransferase 2: acaa2; acetyl-CoA acyltransferase: hadhb; acetyl-CoA acyltransferase 1: acaa1.
13) Decanoyl-CoA => trans-Dec-2-enoyl-CoA. Decanoyl-CoA + FAD <=> trans-Dec-2-enoyl-CoA + FADH2 (R04754, EC 1.3.3.6, 1.3.8.7). Catalysed by acyl-CoA oxidase: acox1, acox3; acyl-CoA dehydrogenase: acadm.
14) trans-Dec-2-enoyl-CoA <=> (S)-Hydroxydecanoyl-CoA. (S)-Hydroxydecanoyl-CoA <=> trans-Dec-2-enoyl-CoA + H2O (R04744, EC 4.2.1.17). Catalysed by enoyl-CoA hydratase: echs1; enoyl-CoA hydratase / 3-hydroxyacyl-CoA dehydrogenase / 3,2-trans-enoyl-CoA isomerase: ehhadh; enoyl-CoA hydratase / long-chain 3-hydroxyacyl-CoA dehydrogenase: hadhab.
15) (S)-Hydroxydecanoyl-CoA <=> 3-Oxodecanoyl-CoA. (S)-Hydroxydecanoyl-CoA + NAD+ <=> 3-Oxodecanoyl-CoA + NADH + H+ (R04743, EC 1.1.1.211, 1.1.1.35). Catalysed by 3-hydroxyacyl-CoA dehydrogenase: hadh; enoyl-CoA hydratase / 3-hydroxyacyl-CoA dehydrogenase / 3,2-trans-enoyl-CoA isomerase: ehhadh; enoyl-CoA hydratase / long-chain 3-hydroxyacyl-CoA dehydrogenase: hadhab.
16) 3-Oxodecanoyl-CoA <=> Octanoyl-CoA + Acetyl-CoA. Octanoyl-CoA + Acetyl-CoA <=> CoA + 3-Oxodecanoyl-CoA (R03778, EC 2.3.1.16). Catalysed by acetyl-CoA acyltransferase 2: acaa2; acetyl-CoA acyltransferase: hadhb; acetyl-CoA acyltransferase 1: acaa1.
17) Octanoyl-CoA => trans-Oct-2-enoyl-CoA. Octanoyl-CoA + FAD <=> trans-Oct-2-enoyl-CoA + FADH2 (R03777, EC 1.3.3.6, 1.3.8.7). Catalysed by acyl-CoA oxidase: acox1, acox3; acyl-CoA dehydrogenase: acadm.
18) trans-Oct-2-enoyl-CoA <=> (S)-3-Hydroxyoctanoyl-CoA. (S)-3-Hydroxyoctanoyl-CoA <=> trans-Oct-2-enoyl-CoA + H2O (R04746, EC 4.2.1.17). Catalysed by enoyl-CoA hydratase: echs1; enoyl-CoA hydratase / 3-hydroxyacyl-CoA dehydrogenase / 3,2-trans-enoyl-CoA isomerase: ehhadh; enoyl-CoA hydratase / long-chain 3-hydroxyacyl-CoA dehydrogenase: hadhab.
19) (S)-3-Hydroxyoctanoyl-CoA <=> 3-Oxooctanoyl-CoA. (S)-3-Hydroxyoctanoyl-CoA + NAD+ <=> 3-Oxooctanoyl-CoA + NADH + H+ (R04745, EC 1.1.1.211, 1.1.1.35). Catalysed by 3-hydroxyacyl-CoA dehydrogenase: hadh; enoyl-CoA hydratase / 3-hydroxyacyl-CoA dehydrogenase / 3,2-trans-enoyl-CoA isomerase: ehhadh; enoyl-CoA hydratase / long-chain 3-hydroxyacyl-CoA dehydrogenase: hadhab.
20) 3-Oxooctanoyl-CoA <=> Hexanoyl-CoA + Acetyl-CoA. Hexanoyl-CoA + Acetyl-CoA <=> CoA + 3-Oxooctanoyl-CoA (R04747, EC 2.3.1.16). Catalysed by acetyl-CoA acyltransferase 2: acaa2; acetyl-CoA acyltransferase: hadhb; acetyl-CoA acyltransferase 1: acaa1.
21) Hexanoyl-CoA => trans-Hex-2-enoyl-CoA. Hexanoyl-CoA + FAD <=> trans-Hex-2-enoyl-CoA + FADH2 (R04751, EC 1.3.3.6, 1.3.8.1, 1.3.8.5, 1.3.8.7). Catalysed by acyl-CoA oxidase: acox1, acox3; butyryl-CoA dehydrogenase: acads (117541273); acyl-CoA dehydrogenase: acadm; short-chain 2-methylacyl-CoA dehydrogenase: acadsb (117543771).
22) trans-Hex-2-enoyl-CoA <=> (S)-Hydroxyhexanoyl-CoA. (S)-Hydroxyhexanoyl-CoA <=> trans-Hex-2-enoyl-CoA + H2O (R04749, EC 4.2.1.17). Catalysed by enoyl-CoA hydratase: echs1; enoyl-CoA hydratase / 3-hydroxyacyl-CoA dehydrogenase / 3,2-trans-enoyl-CoA isomerase: ehhadh; enoyl-CoA hydratase / long-chain 3-hydroxyacyl-CoA dehydrogenase: hadhab.
23) (S)-Hydroxyhexanoyl-CoA <=> 3-Oxohexanoyl-CoA. (S)-Hydroxyhexanoyl-CoA + NAD+ <=> 3-Oxohexanoyl-CoA + NADH + H+ (R04748, EC 1.1.1.211, 1.1.1.35). Catalysed by 3-hydroxyacyl-CoA dehydrogenase: hadh; enoyl-CoA hydratase / 3-hydroxyacyl-CoA dehydrogenase / 3,2-trans-enoyl-CoA isomerase: ehhadh; enoyl-CoA hydratase / long-chain 3-hydroxyacyl-CoA dehydrogenase: hadhab.
24) 3-Oxohexanoyl-CoA <=> Butanoyl-CoA + Acetyl-CoA. Acetyl-CoA + Butanoyl-CoA <=> CoA + 3-Oxohexanoyl-CoA (R01177, EC 2.3.1.16, 2.3.1.9). Catalysed by acetyl-CoA C-acetyltransferase: acat1 (117553085), acat2 (117556013); acetyl-CoA acyltransferase 2: acaa2; acetyl-CoA acyltransferase: hadhb; acetyl-CoA acyltransferase 1: acaa1.
25) Butanoyl-CoA => Crotonoyl-CoA. Butanoyl-CoA + FAD <=> FADH2 + Crotonoyl-CoA (R01175, EC 1.3.3.6, 1.3.8.1, 1.3.8.7). Catalysed by acyl-CoA oxidase: acox1, acox3; butyryl-CoA dehydrogenase: acads; acyl-CoA dehydrogenase: acadm; short-chain 2-methylacyl-CoA dehydrogenase: acadsb.
26) Crotonoyl-CoA <=> (S)-3-Hydroxybutanoyl-CoA. (S)-3-Hydroxybutanoyl-CoA <=> Crotonoyl-CoA + H2O (R03026, EC 4.2.1.17). Catalysed by enoyl-CoA hydratase: echs1; enoyl-CoA hydratase / 3-hydroxyacyl-CoA dehydrogenase / 3,2-trans-enoyl-CoA isomerase: ehhadh; enoyl-CoA hydratase / long-chain 3-hydroxyacyl-CoA dehydrogenase: hadhab.
27) (S)-3-Hydroxybutanoyl-CoA <=> Acetoacetyl-CoA. (S)-3-Hydroxybutanoyl-CoA + NAD+ <=> Acetoacetyl-CoA + NADH + H+ (R01975, EC 1.1.1.35). Catalysed by 3-hydroxyacyl-CoA dehydrogenase: hadh; enoyl-CoA hydratase / 3-hydroxyacyl-CoA dehydrogenase / 3,2-trans-enoyl-CoA isomerase: ehhadh.
28) Acetoacetyl-CoA <=> Acetyl-CoA. 2 Acetyl-CoA <=> CoA + Acetoacetyl-CoA (R00238, EC 2.3.1.16, 2.3.1.9). Catalysed by acetyl-CoA C-acetyltransferase: acat1, acat2; acetyl-CoA acyltransferase 2: acaa2; acetyl-CoA acyltransferase: hadhb; acetyl-CoA acyltransferase 1: acaa1.

## Further reactions
  Hexadecanoic acid <=> Palmitoyl-CoA. ATP + Hexadecanoic acid + CoA <=> AMP + Palmitoyl-CoA + Diphosphate (R01280, EC 6.2.1.3). Catalysed by long-chain-fatty-acid---CoA ligase: acsl3b (117532677), 117534513, acsl1a (117537751), acsl6 (117540112), acsl5 (117547377), 117550372, acsl4a (117550706), acsl2 (117561109); long-chain-fatty-acid---CoA ligase: acsbg1 (117538948), acsbg2 (117542326), 117552045.
  L-Palmitoylcarnitine => Palmitoyl-CoA. Palmitoyl-CoA + L-Carnitine <=> CoA + L-Palmitoylcarnitine (R01923, EC 2.3.1.21). Catalysed by carnitine O-palmitoyltransferase 1, liver isoform: 117544920, cpt1b (117545760), cpt1ab (117545887), 117553522; carnitine O-palmitoyltransferase 2: cpt2 (117558987).
  Glutaryl-CoA => Crotonoyl-CoA. Glutaryl-CoA + FAD <=> FADH2 + Crotonoyl-CoA + CO2 (R02487, EC 1.3.8.6). Catalysed by glutaryl-CoA dehydrogenase: 117535494, gcdha (117537269).
  cis,cis-3,6-Dodecadienoyl-CoA <=> trans,cis-Lauro-2,6-dienoyl-CoA (R04756, EC 5.3.3.8). Catalysed by enoyl-CoA hydratase / 3-hydroxyacyl-CoA dehydrogenase / 3,2-trans-enoyl-CoA isomerase: ehhadh; Delta3-Delta2-enoyl-CoA isomerase: eci1 (117554379); Delta3-Delta2-enoyl-CoA isomerase: eci2 (117560631).
  Primary alcohol <=> Aldehyde. Primary alcohol + NAD+ <=> Aldehyde + NADH + H+ (R00623, EC 1.1.1.1). Catalysed by S-(hydroxymethyl)glutathione dehydrogenase / alcohol dehydrogenase: 117542398, 117542399, 117542400, 117542401, 117553593.
  Aldehyde <=> Fatty acid. Aldehyde + NAD+ + H2O <=> Fatty acid + NADH + H+ (R00631, EC 1.2.1.3). Catalysed by aldehyde dehydrogenase (NAD+): aldh3a2b (117540246), 117554272, aldh16a1 (117559736), 117562182, 117562187; aldehyde dehydrogenase family 9 member A1: aldh9a1b (117545470), aldh9a1a.1 (117559030); aldehyde dehydrogenase family 7 member A1: aldh7a1 (117555107).
  Fatty acid => omega-Hydroxy fatty acid. Fatty acid + Oxygen + [Reduced NADPH---hemoprotein reductase] <=> omega-Hydroxy fatty acid + [Oxidized NADPH---hemoprotein reductase] + H2O (R01348, EC 1.14.14.80). Catalysed by long-chain fatty acid omega-monooxygenase: cyp2u1 (117555302).

This pathway is Fatty acid degradation - Gymnodraco acuticeps.
KEGG pathway gacu00071
Class: Metabolism > Lipid metabolism

## Modules complete in this genome
  beta-Oxidation, acyl-CoA synthesis (M00086)
  beta-Oxidation (M00087)
